Organism: Buttiauxella 3AFRM03, genome GCF_003675305.1 (Gammaproteobacteria); 21 of 26 orthologous groups of one pathway present.

- AlaS, Alanyl-tRNA synthetase (COG0013; EC 6.1.1.7): D8682_RS20515 (WP_121815025.1, 875 aa)
  tRNA(Ala) + L-alanine + ATP = L-alanyl-tRNA(Ala) + AMP + diphosphate
- AsnS, Aspartyl/asparaginyl-tRNA synthetase (COG0017; EC 6.1.1.22): D8682_RS07505 (WP_064548192.1, 466 aa)
  tRNA(Asn) + L-asparagine + ATP = L-asparaginyl-tRNA(Asn) + AMP + diphosphate + H(+)
- ArgS, Arginyl-tRNA synthetase (COG0018; EC 6.1.1.19): D8682_RS05235 (WP_064545850.1, 577 aa)
  tRNA(Arg) + L-arginine + ATP = L-arginyl-tRNA(Arg) + AMP + diphosphate
- AspS, Aspartyl-tRNA synthetase (COG0173; EC 6.1.1.12): D8682_RS04840 (WP_121813652.1, 590 aa)
  tRNA(Asp) + L-aspartate + ATP = L-aspartyl-tRNA(Asp) + AMP + diphosphate
- CysS, Cysteinyl-tRNA synthetase (COG0215; EC 6.1.1.16): D8682_RS09865 (WP_121814172.1, 462 aa)
  tRNA(Cys) + L-cysteine + ATP = L-cysteinyl-tRNA(Cys) + AMP + diphosphate
- GatA, Asp-tRNAAsn/Glu-tRNAGln amidotransferase A subunit or related amidase (COG0154; EC 6.3.5.7): D8682_RS02580 (WP_121815616.1, 598 aa), D8682_RS10855 (WP_121814256.1, 459 aa), D8682_RS22135 (WP_121815144.1, 373 aa)
  L-glutamyl-tRNA(Gln) + L-glutamine + ATP + H2O = L-glutaminyl-tRNA(Gln) + L-glutamate + ADP + phosphate + H(+)
- GlyS, Glycyl-tRNA synthetase beta subunit (COG0751; EC 6.1.1.14): D8682_RS16600 (WP_121814724.1, 689 aa)
  tRNA(Gly) + glycine + ATP = glycyl-tRNA(Gly) + AMP + diphosphate
- GlyQ, Glycyl-tRNA synthetase alpha subunit (COG0752; EC 6.1.1.14): D8682_RS16595 (WP_064542532.1, 303 aa)
  tRNA(Gly) + glycine + ATP = glycyl-tRNA(Gly) + AMP + diphosphate
- HisS, Histidyl-tRNA synthetase (COG0124; EC 6.1.1.21): D8682_RS21585 (WP_121815105.1, 424 aa)
  tRNA(His) + L-histidine + ATP = L-histidyl-tRNA(His) + AMP + diphosphate + H(+)
- IleS, Isoleucyl-tRNA synthetase (COG0060; EC 6.1.1.5): D8682_RS18970 (WP_064543408.1, 938 aa)
  tRNA(Ile) + L-isoleucine + ATP = L-isoleucyl-tRNA(Ile) + AMP + diphosphate
- LeuS, Leucyl-tRNA synthetase (COG0495; EC 6.1.1.4): D8682_RS09200 (WP_121814116.1, 860 aa)
  tRNA(Leu) + L-leucine + ATP = L-leucyl-tRNA(Leu) + AMP + diphosphate
- LysU, Lysyl-tRNA synthetase (class II) (COG1190; EC 6.1.1.6): D8682_RS09485 (WP_064548822.1, 505 aa), D8682_RS19630 (WP_121814937.1, 504 aa)
  tRNA(Lys) + L-lysine + ATP = L-lysyl-tRNA(Lys) + AMP + diphosphate
- MetG, Methionyl-tRNA synthetase (COG0143; EC 6.1.1.10): D8682_RS23385 (WP_064545081.1, 677 aa)
  tRNA(Met) + L-methionine + ATP = L-methionyl-tRNA(Met) + AMP + diphosphate
- PheS, Phenylalanyl-tRNA synthetase alpha subunit (COG0016; EC 6.1.1.20): D8682_RS25450 (WP_064547527.1, 327 aa)
  tRNA(Phe) + L-phenylalanine + ATP = L-phenylalanyl-tRNA(Phe) + AMP + diphosphate + H(+)
- PheT, Phenylalanyl-tRNA synthetase beta subunit (COG0072; EC 6.1.1.20): D8682_RS25455 (WP_064547525.1, 795 aa)
  tRNA(Phe) + L-phenylalanine + ATP = L-phenylalanyl-tRNA(Phe) + AMP + diphosphate + H(+)
- ProS, Prolyl-tRNA synthetase (COG0442; EC 6.1.1.15): D8682_RS10995 (WP_121814267.1, 572 aa)
  tRNA(Pro) + L-proline + ATP = L-prolyl-tRNA(Pro) + AMP + diphosphate
- SerS, Seryl-tRNA synthetase (COG0172; EC 6.1.1.11): D8682_RS07675 (WP_064548253.1, 430 aa)
  (1) tRNA(Ser) + L-serine + ATP = L-seryl-tRNA(Ser) + AMP + diphosphate + H(+). (2) tRNA(Sec) + L-serine + ATP = L-seryl-tRNA(Sec) + AMP + diphosphate + H(+)
- TrpS, Tryptophanyl-tRNA synthetase (COG0180; EC 6.1.1.2): D8682_RS17110 (WP_064542856.1, 334 aa)
  tRNA(Trp) + L-tryptophan + ATP = L-tryptophyl-tRNA(Trp) + AMP + diphosphate + H(+)
- TyrS, Tyrosyl-tRNA synthetase (COG0162; EC 6.1.1.1): D8682_RS03970 (WP_121813580.1, 424 aa)
  tRNA(Tyr) + L-tyrosine + ATP = L-tyrosyl-tRNA(Tyr) + AMP + diphosphate + H(+)
- ThrS, Threonyl-tRNA synthetase (COG0441; EC 6.1.1.3): D8682_RS25425 (WP_064547530.1, 642 aa)
  tRNA(Thr) + L-threonine + ATP = L-threonyl-tRNA(Thr) + AMP + diphosphate + H(+)
- ValS, Valyl-tRNA synthetase (COG0525; EC 6.1.1.9): D8682_RS18395 (WP_121814836.1, 951 aa)
  tRNA(Val) + L-valine + ATP = L-valyl-tRNA(Val) + AMP + diphosphate
Not found in this genome: GatB (COG0064), GatC (COG0721), GRS1 (COG0423), LysS (COG1384), SepRS (COG2024)

Pathway or system: Aminoacyl-tRNA synthetases.
